Flp/Tad pili in Conchiformibius steedae DSM 2580

Genome GCF_014054725.1 (Betaproteobacteria); 1 of 12 orthologous groups present.

- TadD, Flp/Tad pilus assembly pilotin TadD, contains TPR repeats (COG5010): H3L98_RS06050 (WP_051531952.1, 621 aa)
Not found in this genome: CpaA (COG4960), CpaB (COG3745), CpaC (COG4964), CpaE (COG4963), CpaF (COG4962), Flp (COG3847), RcpB (COG6008), TadB (COG4965), TadC (COG2064), TadE (COG4961), TadF (COG6007)
